glycerol degradation I

Organism: Calotropis gigantea
Source: CgiganteaCyc enzyme list, placed on PMN pathways by enzyme name (computationally predicted pathway/genome database)

Identifier: PWY-4261
Pathway class: Glycerol Degradation
Linked pathways: glycerone phosphate -> gluconeogenesis I -> Glycolysis
Evidence in the reference record: experimental

Summary (from the reference record of this pathway):
In higher plants, the primary seed storage reserve is triacylglycerol. During seed germination, triacylglycerol is broken down to fatty acids and glycerol. Fatty acids are converted to sucrose via glyoxylate cycle to support seedling growth. Radio tracer experiments have also demonstrated that glycerol can be converted to sucrose as well. The contribution of carbon stored as glycerol is relatively small, being estimated of 5% of the total carbon. Two possible routes of glycerol catabolism have been proposed. In the first pathway, glycerol is phosphorylated to glycerol-3-phosphate by glycerol kinase, and then converted to dihydroxyacetone phosphate by glycerol-3-phosphate dehydrogenase. In the second pathway, glycerol is coverted to dihydroxyacetone by NAD-dependent glycerol dehydrogenase, and then phosphorylated to dihydroxyacetone phosphate by dihydroxyacetone kinase. The assertion of the first pathway, not the second pathway, in plants is supported by the following evidence: glycerol kinase and glycerol-3-phosphate dehydrogenase activities are detected in germinating seeds, whereas NAD-dependent glycerol dehydrogenase activity is not; the highest expression of the glycerol kinase and the FAD-dependent glycerol-3-phosphate dehydrogenase genes are detected during seed germination; the glycerol kinase mutant, gli1, of Arabidopsis is disrupted in glycerol catabolism and accumulates glycerol. It is worth noting that, in addition to the mitochondrial FAD-dependent glycerol-3-phosphate dehydrogenase, plants also have cytosolic and plastidial NAD-dependent glycerol-3-phosphate dehydrogenase that can convert glycerol-3-phosphate to dihydroxyacetone phosphate. But the NAD-dependent glycerol-3-phosphate dehydrogenase is unlikely to be involved in glycerol degradation since the equilibrium constant favors the synthesis of glycerol-3-phosphate. The product of glycerol degradation, dihydroxyacetone phosphate, can be converted to sugars via gluconeogenesis.

Reactions in order:
1. glycerol [out] => glycerol [in] (TRANS-RXN-131; location: inner membrane (sensu Gram-negative Bacteria))
   no enzyme is linked to this step in the database
2. glycerol + ATP => H+ + sn-glycerol 3-phosphate + ADP (EC 2.7.1.30; GLYCEROL-KIN-RXN)
   enzyme: glycerol kinase, encoded by CAL_G004884
3. an electron-transfer quinone + sn-glycerol 3-phosphate [in] => an electron-transfer quinol + glycerone phosphate [in] (EC 1.1.5.3; RXN-15745; location: inner membrane (sensu Gram-negative Bacteria))
   no enzyme is linked to this step in the database

Genes (1): CAL_G004884
